Organism: Myroides albus. Proteins placed by automatic annotation (unreviewed entries).

Member: UDP-3-O-(3-hydroxymyristoyl)glucosamine N-acyltransferase (EC 2.3.1.191). Genes: lpxD (GJV76_06595, A0A6I3LKN8), lpxD (GJV76_13775, A0A6I3LT82)
  a UDP-3-O-[(3R)-3-hydroxyacyl]-alpha-D-glucosamine + a (3R)-hydroxyacyl-[ACP] = a UDP-2-N,3-O-bis[(3R)-3-hydroxyacyl]-alpha-D-glucosamine + holo-[ACP] + H(+) [RHEA:53836]

Pathway: LPS lipid A biosynthesis (bacterial outer membrane biogenesis) in Myroides albus.
